Organism: Arabidopsis lyrata
Source: PlantRegMap
Method: promoter motif matches that lie in conserved elements or pass the FunTFBS conservation filter

Targets with a functional binding site (FunTFBS) (206):
470596, 472743, 938592, 472633, 898699, 483299, 475488, 486615, 927661, 485214, 472744, 938606, 470308, 917563, 901661, 317013, 951297, 487223, 477918, 472233, 470502, 492876, 487306, 338779, 941351,
483324, 908220, 478051, 332808, 316612, 483683, 471142, 917136, 928275, 312922, 474388, 920522, 951726, 353102, 930748, 950270, 476039, 487829, 473074, 936415, 913068, 495214, 483695, 485874, 333508,
924514, 329840, 473159, 484195, 918927, 341449, 470597, 937299, 480508, 888668, 475684, 915237, 473075, 949661, 481432, 471087, 479639, 905917, 493412, 887477, 493122, 486783, 311459, 486510, 495867,
472070, 936544, 942385, 332000, 483720, 894397, 927851, 493991, 479057, 317466, 338633, 332565, 937728, 491486, 493043, 937677, 893637, 476570, 486090, 483427, 359035, 948401, 935009, 919100, 479224,
472374, 908147, 482215, 471841, 355779, 474447, 494201, 482183, 941400, 482563, 473901, 940287, 492911, 934288, 943869, 328389, 904586, 497080, 494098, 495816, 934247, 927007, 311431, 938102, 491108,
495191, 487754, 946473, 493294, 471936, 943031, 931392, 472456, 897209, 486261, 476571, 481152, 927852, 936864, 482511, 474819, 474944, 945268, 471329, 931308, 942945, 327471, 471522, 908078, 901398,
928964, 487481, 923386, 909840, 934382, 491335, 339887, 495700, 493247, 479249, 491646, 351372, 486784, 332060, 331550, 485604, 934248, 490316, 336050, 330667, 479215, 903004, 922353, 492272, 495215,
933942, 487448, 482372, 495958, 941879, 926706, 944190, 943542, 932206, 939482, 312599, 917424, 489762, 480865, 938022, 938326, 935540, 495973, 931330, 482724, 335256, 925813, 477335, 471493, 495966,
487679, 359372, 343169, 898761, 312054, 917651

Targets with a motif in a conserved element (759):
928962, 475376, 491950, 354635, 346455, 903949, 496535, 928240, 904991, 928411, 487244, 926613, 918538, 477320, 951503, 943750, 890214, 481030, 934422, 477426, 930902, 927597, 931131, 899731, 472693,
479344, 941038, 914276, 487451, 904239, 489606, 950526, 943189, 487470, 482011, 923155, 477932, 497011, 322443, 476881, 479404, 927596, 488404, 482876, 930770, 915870, 323036, 317922, 922245, 924078,
493170, 487703, 920458, 488367, 938177, 473228, 904129, 895182, 335514, 488888, 918311, 479336, 353623, 888624, 475057, 946724, 479722, 476333, 895488, 478749, 491303, 483824, 486315, 487162, 919164,
928475, 940097, 894853, 483038, 942976, 899620, 477694, 483192, 471564, 488897, 491224, 358729, 337119, 943995, 932821, 494100, 480346, 496546, 480752, 487349, 485977, 935260, 934330, 496742, 891234,
915783, 938189, 935858, 482933, 942354, 935623, 492611, 482844, 921775, 470889, 344798, 478183, 932181, 897900, 930439, 930655, 487009, 477939, 896412, 931769, 947904, 488176, 939900, 346453, 477974,
478443, 932607, 480213, 470899, 933693, 892272, 926759, 479647, 484701, 477812, 939865, 470815, 476544, 477291, 488603, 495092, 470845, 905222, 477894, 317971, 945110, 481807, 320281, 316857, 923739,
921022, 339148, 356549, 479911, 485748, 486578, 483690, 473993, 897247, 484897, 888770, 911640, 484370, 316527, 470081, 890595, 332111, 315436, 496014, 947918, 332329, 495829, 474375, 913866, 491111,
908864, 927187, 472093, 922436, 490619, 938542, 493934, 317994, 901326, 944778, 944404, 331045, 472263, 896469, 937642, 322448, 917815, 489362, 933390, 927204, 486318, 927083, 915392, 484438, 935630,
334826, 472519, 479611, 489818, 483803, 942357, 930537, 928483, 470848, 493483, 471351, 889153, 950416, 495607, 931589, 478958, 907461, 926296, 893517, 495591, 940070, 946602, 313414, 474413, 327304,
888858, 333465, 320067, 924687, 322696, 478737, 908693, 471398, 484005, 495572, 893017, 925912, 472171, 481219, 481378, 926520, 895553, 939592, 359111, 480132, 324032, 472410, 940670, 489810, 488236,
474787, 912598, 315035, 482339, 919476, 324619, 482947, 355547, 471480, 928336, 496448, 942358, 331733, 352144, 912582, 484900, 334563, 357447, 931493, 931590, 357563, 928823, 927565, 929690, 317848,
490265, 320982, 946845, 490476, 491981, 919890, 491684, 933983, 483969, 893389, 486973, 481885, 474434, 951257, 490969, 479245, 471352, 478588, 321394, 329621, 343134, 480760, 950366, 946791, 343891,
934727, 943987, 346389, 487804, 935619, 947402, 480553, 922159, 485313, 922937, 911029, 933705, 311286, 927169, 894371, 890688, 477332, 484550, 470083, 328588, 494684, 324018, 942058, 923338, 482042,
325857, 951910, 496285, 324620, 921071, 945184, 479167, 318005, 921153, 946047, 920387, 340538, 472824, 944597, 912012, 920142, 945396, 489910, 939472, 478079, 896320, 940745, 491053, 488016, 938330,
329490, 487656, 491382, 941712, 917892, 927902, 482315, 475845, 494156, 482892, 901854, 492783, 938591, 928508, 912549, 939031, 470233, 494942, 495185, 496097, 926066, 927059, 926719, 919625, 482470,
932059, 928241, 937138, 926945, 473992, 476776, 484333, 934124, 926473, 479356, 929889, 926472, 323927, 909785, 483603, 901241, 941293, 929358, 472531, 339423, 487063, 896342, 480174, 910369, 358320,
487976, 485410, 912222, 942024, 487536, 921531, 933986, 483935, 487264, 939904, 937908, 929239, 483735, 312664, 926998, 487368, 947666, 489648, 484422, 902576, 488471, 470088, 929307, 475932, 494617,
943791, 935625, 343509, 932004, 331859, 480191, 476532, 919226, 940683, 479182, 470695, 941278, 931277, 943471, 942896, 490856, 484057, 353917, 470234, 314037, 890983, 924071, 323930, 919388, 488304,
897698, 916479, 323007, 481760, 488722, 475251, 917652, 474340, 949390, 350872, 336994, 315582, 489845, 481204, 940069, 951584, 931049, 484191, 342565, 475269, 481046, 930934, 491288, 357610, 479518,
941476, 941855, 934718, 945578, 490276, 495917, 946418, 496564, 934984, 923204, 491780, 491683, 928476, 478286, 901830, 912607, 929584, 486407, 952276, 311956, 909505, 479345, 940873, 938800, 899984,
950332, 942977, 922127, 484745, 473830, 326902, 483031, 924111, 330455, 489952, 491075, 312030, 936837, 938498, 488893, 944342, 937985, 922996, 325029, 933558, 906834, 932028, 486045, 910368, 489289,
471939, 480753, 934426, 939745, 918726, 925035, 919333, 473107, 900288, 929776, 922906, 487367, 945946, 320079, 316118, 921003, 935099, 496533, 918499, 921244, 316069, 478465, 901436, 492258, 921634,
911684, 479156, 312408, 470900, 488152, 495170, 925638, 485760, 482594, 493618, 490872, 934985, 951309, 315042, 473366, 472731, 492274, 491252, 942719, 346451, 486992, 893654, 478464, 490757, 940821,
496649, 330484, 927508, 482716, 474658, 927239, 317764, 902529, 921800, 482590, 495766, 941166, 489192, 911053, 950837, 900413, 920744, 937638, 316796, 941995, 927472, 345344, 920561, 938432, 346926,
472218, 905698, 927290, 484163, 479436, 926115, 928208, 943062, 920943, 944202, 332601, 924738, 343089, 472398, 326799, 489361, 482783, 317389, 926972, 951310, 951505, 485427, 930917, 941545, 488760,
324943, 946545, 331395, 493541, 474776, 476589, 481036, 892083, 927706, 923800, 473229, 317457, 936746, 908599, 917793, 893998, 492298, 473256, 495568, 482441, 493301, 488891, 487696, 949525, 489848,
333664, 488925, 887599, 915977, 908032, 902531, 938089, 474153, 940271, 951500, 490508, 329112, 477510, 481003, 949862, 492810, 929585, 937893, 910892, 487414, 316927, 326738, 340841, 471668, 939208,
330015, 354188, 949044, 483761, 483318, 490509, 477028, 896474, 944354, 919623, 482846, 485854, 480175, 477193, 487963, 476038, 486577, 316721, 910550, 313028, 482462, 490158, 332761, 350922, 475099,
947487, 929724, 327819, 939859, 346362, 945158, 319606, 490732, 940072, 923651, 313572, 475074, 489574, 905913, 335306, 326110, 491927, 329509, 931532, 946991, 898965, 485594, 474999, 944709, 475783,
890140, 486150, 493920, 485388, 928875, 897155, 929257, 901971, 320078, 949413, 334309, 478975, 940289, 906399, 927816, 940290, 903923, 477590, 481178, 950365, 480227, 495179, 909736, 939699, 477514,
470470, 935657, 485754, 472972, 346452, 923075, 482921, 945441, 913657

Regulon: 482537 targets
